3-deoxy-D-manno-octulosonate biosynthesis in Albimonas pacifica

Class: Carbohydrate biosynthesis. Proteins placed by automatic annotation (unreviewed entries).

Sub-pathway: 3-deoxy-D-manno-octulosonate from D-ribulose 5-phosphate
Step 2 of 3: 3-deoxy-8-phosphooctulonate synthase (EC 2.5.1.55). Genes: kdsA (SAMN05216258_105141, A0A1I3GFY2)
  D-arabinose 5-phosphate + phosphoenolpyruvate + H2O = 3-deoxy-alpha-D-manno-2-octulosonate-8-phosphate + phosphate [RHEA:14053]
